Type IV secretion system in Xenorhabdus nematophila AN61

Genome GCF_000953355.1 (Gammaproteobacteria); 3 of 18 orthologous groups present.

- VirB4, Type IV secretion system ATPase VirB4 (COG3451): XNC2_RS09925 (WP_071837850.1, 265 aa), XNC2_RS14980 (WP_013185147.1, 923 aa), XNC2_RS15525 (WP_013185228.1, 925 aa), XNC2_RS19735 (WP_013141552.1, 814 aa)
- VirD4, Type IV secretion/DNA transfer system ATPase VirD4/TraG/TraD (COG3505): XNC2_RS15450 (WP_013185214.1, 688 aa)
- TraF, Type IV secretion/DNA transfer system protease TraF (COG4959): XNC2_RS09915 (WP_010845909.1, 176 aa), XNC2_RS19745 (WP_013141554.1, 176 aa)
Not found in this genome: VirB1 (COG6031), VirB2 (COG3838), VirB3 (COG3702), VirB5 (COG6032), VirB6 (COG3704), VirB7 (COG6033), VirB8 (COG3736), VirB9 (COG3504), VirB10 (COG2948), VirB11 (COG0630), VirD2 (COG3843), VirJ (COG3946), TrbD (COG5268), TrbF (COG3701), TrbL (COG3846)
